Carbohydrate-active enzymes of one genome, by CAZy family (locus or protein name [GenBank protein]).
Glycoside Hydrolases (GH) in 11 proteins; GlycosylTransferases (GT) in 21 proteins; Carbohydrate Esterases (CE) in 1 proteins; Carbohydrate-Binding Modules (CBM) in 4 proteins

GH1
  HJI02_03490 (LacG) [QRJ20031.1]
GH13
  HJI02_06630 [QRJ20576.1]
GH25
  HJI02_12195 [QRJ21595.1]
GH32
  HJI02_04215 [QRJ21659.1]
GH73
  HJI02_05345 [QRJ20333.1]
  HJI02_03000 [QRJ19937.1]
  HJI02_01150 [QRJ19604.1]
  HJI02_08745 [QRJ20986.1]
GH170
  HJI02_02965 [QRJ19930.1]
GHnc
  HJI02_03945 [QRJ20112.1]
  HJI02_01760 [QRJ19716.1]
GT2
  HJI02_02685 [QRJ19879.1]
  HJI02_10735 [QRJ21348.1]
  HJI02_10440 [QRJ21290.1]
GT4
  HJI02_02705 [QRJ19883.1]
  HJI02_00500 [QRJ19487.1]
  HJI02_02245 [QRJ19802.1]
  HJI02_01090 (GtfA) [QRJ19594.1]
  HJI02_12300 [QRJ21616.1]
  HJI02_06830 (BshA) [QRJ20615.1]
  HJI02_11955 [QRJ21552.1]
  HJI02_11150 [QRJ21424.1]
GT8
  HJI02_01095 (GtfB) [QRJ19595.1]
GT26
  HJI02_10755 [QRJ21352.1]
GT28
  HJI02_09230 [QRJ21072.1]
  HJI02_07005 [QRJ20648.1]
GT51
  HJI02_05540 [QRJ20371.1]
  HJI02_04750 (SgtB) [QRJ20262.1]
  HJI02_06870 [QRJ20623.1]
GT119
  HJI02_08430 [QRJ20925.1]
  HJI02_04000 [QRJ20122.1]
GTnc
  HJI02_01425 [QRJ19651.1]
CE9
  HJI02_10455 (NagA) [QRJ21293.1]
CBM50
  HJI02_10150 [QRJ21237.1]
  HJI02_06730 (EbpS) [QRJ20595.1]
CBM50+CBM50
  HJI02_10645 [QRJ21331.1]
CBM50+CBM50+CBM50
  HJI02_11960 (AaE) [QRJ21553.1]

Together, these records describe Staphylococcus epidermidis HD33-3.